L-ascorbate biosynthesis in Prauserella isguenensis

Class: Cofactor biosynthesis. Proteins placed by automatic annotation (unreviewed entries).

Other members. Genes: FHS23_000575 (A0A839RXL6)
